Organism: Romboutsia ilealis. Proteins placed by automatic annotation (unreviewed entries).

Sub-pathway: propanoate from L-threonine
Step 1 of 4: threonine ammonia-lyase (EC 4.3.1.19). Genes: CRIB_1477 (A0A1V1I1I7)
  L-threonine = 2-oxobutanoate + NH4(+) [RHEA:22108]

Pathway: L-threonine degradation via propanoate pathway (amino-acid degradation) in Romboutsia ilealis.
